Organism: Solanum tuberosum
Source: PlantRegMap
Method: promoter scan with the factor's binding motif, no further support

Genes with the motif in their promoter (381):
PGSC0003DMG400000219, PGSC0003DMG400000562, PGSC0003DMG400000690, PGSC0003DMG400000781, PGSC0003DMG400000891, PGSC0003DMG400000906, PGSC0003DMG400000936, PGSC0003DMG400001175, PGSC0003DMG400001332, PGSC0003DMG400001399, PGSC0003DMG400001467, PGSC0003DMG400001475, PGSC0003DMG400001492, PGSC0003DMG400001647, PGSC0003DMG400001846, PGSC0003DMG400002017, PGSC0003DMG400002050, PGSC0003DMG400002069, PGSC0003DMG400002184, PGSC0003DMG400002276, PGSC0003DMG400002518, PGSC0003DMG400002629, PGSC0003DMG400002679, PGSC0003DMG400002959, PGSC0003DMG400002982,
PGSC0003DMG400003065, PGSC0003DMG400003211, PGSC0003DMG400003227, PGSC0003DMG400003354, PGSC0003DMG400003777, PGSC0003DMG400004091, PGSC0003DMG400004538, PGSC0003DMG400004676, PGSC0003DMG400004731, PGSC0003DMG400004754, PGSC0003DMG400004804, PGSC0003DMG400005214, PGSC0003DMG400005272, PGSC0003DMG400005473, PGSC0003DMG400005615, PGSC0003DMG400005629, PGSC0003DMG400005974, PGSC0003DMG400006110, PGSC0003DMG400006125, PGSC0003DMG400006208, PGSC0003DMG400006220, PGSC0003DMG400006253, PGSC0003DMG400006263, PGSC0003DMG400006265, PGSC0003DMG400006266,
PGSC0003DMG400006303, PGSC0003DMG400006594, PGSC0003DMG400006862, PGSC0003DMG400006905, PGSC0003DMG400006995, PGSC0003DMG400007076, PGSC0003DMG400007102, PGSC0003DMG400007129, PGSC0003DMG400007234, PGSC0003DMG400007481, PGSC0003DMG400007524, PGSC0003DMG400007879, PGSC0003DMG400007905, PGSC0003DMG400007916, PGSC0003DMG400008493, PGSC0003DMG400008947, PGSC0003DMG400009265, PGSC0003DMG400009626, PGSC0003DMG400009686, PGSC0003DMG400009894, PGSC0003DMG400010240, PGSC0003DMG400010577, PGSC0003DMG400010694, PGSC0003DMG400011008, PGSC0003DMG400011029,
PGSC0003DMG400011177, PGSC0003DMG400011276, PGSC0003DMG400011628, PGSC0003DMG400011637, PGSC0003DMG400011906, PGSC0003DMG400011909, PGSC0003DMG400012026, PGSC0003DMG400012123, PGSC0003DMG400012130, PGSC0003DMG400012159, PGSC0003DMG400012223, PGSC0003DMG400012269, PGSC0003DMG400012341, PGSC0003DMG400012554, PGSC0003DMG400012625, PGSC0003DMG400012776, PGSC0003DMG400012826, PGSC0003DMG400013094, PGSC0003DMG400013135, PGSC0003DMG400013192, PGSC0003DMG400013340, PGSC0003DMG400013525, PGSC0003DMG400013586, PGSC0003DMG400013592, PGSC0003DMG400013859,
PGSC0003DMG400013884, PGSC0003DMG400014228, PGSC0003DMG400014314, PGSC0003DMG400014751, PGSC0003DMG400014928, PGSC0003DMG400015472, PGSC0003DMG400015631, PGSC0003DMG400015835, PGSC0003DMG400015915, PGSC0003DMG400016032, PGSC0003DMG400016124, PGSC0003DMG400016326, PGSC0003DMG400016446, PGSC0003DMG400016570, PGSC0003DMG400016618, PGSC0003DMG400016797, PGSC0003DMG400016939, PGSC0003DMG400017229, PGSC0003DMG400017294, PGSC0003DMG400017330, PGSC0003DMG400017476, PGSC0003DMG400017479, PGSC0003DMG400017488, PGSC0003DMG400017689, PGSC0003DMG400017990,
PGSC0003DMG400018550, PGSC0003DMG400018584, PGSC0003DMG400018602, PGSC0003DMG400018694, PGSC0003DMG400018704, PGSC0003DMG400018720, PGSC0003DMG400018749, PGSC0003DMG400018782, PGSC0003DMG400018801, PGSC0003DMG400019126, PGSC0003DMG400019159, PGSC0003DMG400019268, PGSC0003DMG400019328, PGSC0003DMG400019333, PGSC0003DMG400019395, PGSC0003DMG400019514, PGSC0003DMG400019846, PGSC0003DMG400020066, PGSC0003DMG400020134, PGSC0003DMG400020142, PGSC0003DMG400020226, PGSC0003DMG400020506, PGSC0003DMG400020563, PGSC0003DMG400020847, PGSC0003DMG400021152,
PGSC0003DMG400021202, PGSC0003DMG400021302, PGSC0003DMG400021359, PGSC0003DMG400021400, PGSC0003DMG400021599, PGSC0003DMG400021607, PGSC0003DMG400021768, PGSC0003DMG400021821, PGSC0003DMG400022063, PGSC0003DMG400022078, PGSC0003DMG400022361, PGSC0003DMG400022372, PGSC0003DMG400022698, PGSC0003DMG400022782, PGSC0003DMG400022837, PGSC0003DMG400022891, PGSC0003DMG400022952, PGSC0003DMG400022962, PGSC0003DMG400022978, PGSC0003DMG400023005, PGSC0003DMG400023113, PGSC0003DMG400023397, PGSC0003DMG400023470, PGSC0003DMG400023555, PGSC0003DMG400023727,
PGSC0003DMG400023754, PGSC0003DMG400024055, PGSC0003DMG400024291, PGSC0003DMG400024459, PGSC0003DMG400024605, PGSC0003DMG400024996, PGSC0003DMG400025139, PGSC0003DMG400025538, PGSC0003DMG400025561, PGSC0003DMG400025752, PGSC0003DMG400025967, PGSC0003DMG400026226, PGSC0003DMG400026522, PGSC0003DMG400027232, PGSC0003DMG400027447, PGSC0003DMG400027748, PGSC0003DMG400027749, PGSC0003DMG400027910, PGSC0003DMG400027941, PGSC0003DMG400028270, PGSC0003DMG400028603, PGSC0003DMG400028881, PGSC0003DMG400029047, PGSC0003DMG400029063, PGSC0003DMG400029165,
PGSC0003DMG400029634, PGSC0003DMG400029851, PGSC0003DMG400029868, PGSC0003DMG400029920, PGSC0003DMG400029937, PGSC0003DMG400030033, PGSC0003DMG400030103, PGSC0003DMG400030117, PGSC0003DMG400030192, PGSC0003DMG400030361, PGSC0003DMG400030408, PGSC0003DMG400030409, PGSC0003DMG400030483, PGSC0003DMG400030484, PGSC0003DMG400030498, PGSC0003DMG400030537, PGSC0003DMG400030548, PGSC0003DMG400030755, PGSC0003DMG400030827, PGSC0003DMG400030828, PGSC0003DMG400031067, PGSC0003DMG400031271, PGSC0003DMG400031402, PGSC0003DMG400031529, PGSC0003DMG400031755,
PGSC0003DMG400032222, PGSC0003DMG400034122, PGSC0003DMG400034452, PGSC0003DMG400034526, PGSC0003DMG400034618, PGSC0003DMG400034765, PGSC0003DMG400034769, PGSC0003DMG400034849, PGSC0003DMG400034851, PGSC0003DMG400034881, PGSC0003DMG400034912, PGSC0003DMG400034937, PGSC0003DMG400035099, PGSC0003DMG400035229, PGSC0003DMG400035386, PGSC0003DMG400035566, PGSC0003DMG400035816, PGSC0003DMG400036195, PGSC0003DMG400036257, PGSC0003DMG400036597, PGSC0003DMG400036603, PGSC0003DMG400036782, PGSC0003DMG400036886, PGSC0003DMG400037192, PGSC0003DMG400037285,
PGSC0003DMG400037291, PGSC0003DMG400037360, PGSC0003DMG400037456, PGSC0003DMG400037559, PGSC0003DMG400037671, PGSC0003DMG400037763, PGSC0003DMG400037895, PGSC0003DMG400038056, PGSC0003DMG400038362, PGSC0003DMG400038615, PGSC0003DMG400038670, PGSC0003DMG400038849, PGSC0003DMG400039234, PGSC0003DMG400039287, PGSC0003DMG400039399, PGSC0003DMG400039407, PGSC0003DMG400039435, PGSC0003DMG400039438, PGSC0003DMG400039524, PGSC0003DMG400039544, PGSC0003DMG400039741, PGSC0003DMG400039804, PGSC0003DMG400039856, PGSC0003DMG400040045, PGSC0003DMG400040052,
PGSC0003DMG400040209, PGSC0003DMG400040402, PGSC0003DMG400040530, PGSC0003DMG400040542, PGSC0003DMG400040592, PGSC0003DMG400040626, PGSC0003DMG400040745, PGSC0003DMG400040806, PGSC0003DMG400040880, PGSC0003DMG400040917, PGSC0003DMG400041081, PGSC0003DMG400041320, PGSC0003DMG400041340, PGSC0003DMG400041603, PGSC0003DMG400041634, PGSC0003DMG400041735, PGSC0003DMG400041826, PGSC0003DMG400042301, PGSC0003DMG400042311, PGSC0003DMG400042683, PGSC0003DMG400042778, PGSC0003DMG400042817, PGSC0003DMG400042840, PGSC0003DMG400042909, PGSC0003DMG400042940,
PGSC0003DMG400042950, PGSC0003DMG400043101, PGSC0003DMG400043429, PGSC0003DMG400043564, PGSC0003DMG400043633, PGSC0003DMG400043709, PGSC0003DMG400044236, PGSC0003DMG400044282, PGSC0003DMG400044521, PGSC0003DMG400044599, PGSC0003DMG400044617, PGSC0003DMG400044621, PGSC0003DMG400044688, PGSC0003DMG400044702, PGSC0003DMG400044720, PGSC0003DMG400044804, PGSC0003DMG400045244, PGSC0003DMG400045252, PGSC0003DMG400045338, PGSC0003DMG400045403, PGSC0003DMG400045513, PGSC0003DMG400045529, PGSC0003DMG400045586, PGSC0003DMG400045740, PGSC0003DMG400045834,
PGSC0003DMG400045868, PGSC0003DMG400045916, PGSC0003DMG400045919, PGSC0003DMG400045958, PGSC0003DMG400046036, PGSC0003DMG400046145, PGSC0003DMG400046149, PGSC0003DMG400046178, PGSC0003DMG400046257, PGSC0003DMG400046264, PGSC0003DMG400046359, PGSC0003DMG400047246, PGSC0003DMG400047264, PGSC0003DMG400047346, PGSC0003DMG401000790, PGSC0003DMG401001095, PGSC0003DMG401002917, PGSC0003DMG401004803, PGSC0003DMG401005949, PGSC0003DMG401007388, PGSC0003DMG401007955, PGSC0003DMG401011681, PGSC0003DMG401015240, PGSC0003DMG401021084, PGSC0003DMG401021357,
PGSC0003DMG401022197, PGSC0003DMG401022215, PGSC0003DMG401022780, PGSC0003DMG401023448, PGSC0003DMG401023991, PGSC0003DMG401026315, PGSC0003DMG401026555, PGSC0003DMG401027811, PGSC0003DMG401028586, PGSC0003DMG401029009, PGSC0003DMG402000790, PGSC0003DMG402002177, PGSC0003DMG402002349, PGSC0003DMG402005954, PGSC0003DMG402016333, PGSC0003DMG402017980, PGSC0003DMG402021662, PGSC0003DMG402021981, PGSC0003DMG402023760, PGSC0003DMG402026555, PGSC0003DMG402026624, PGSC0003DMG402026940, PGSC0003DMG402027015, PGSC0003DMG402029345, PGSC0003DMG402029703,
PGSC0003DMG402029823, PGSC0003DMG402031322, PGSC0003DMG402031520, PGSC0003DMG403002701, PGSC0003DMG403009323, PGSC0003DMG403017241

Regulon: PGSC0003DMG400015076 targets
